Organism: Desulfocurvibacter africanus subsp. africanus str. Walvis Bay. Proteins placed by automatic annotation (unreviewed entries).

Sub-pathway: L-histidine from 5-phospho-alpha-D-ribose 1-diphosphate
Step 1 of 9: ATP phosphoribosyltransferase (EC 2.4.2.17). Genes: hisG (Desaf_1156, F3YXQ4)
  1-(5-phospho-beta-D-ribosyl)-ATP + diphosphate = 5-phospho-alpha-D-ribose 1-diphosphate + ATP [RHEA:18473]
Step 3 of 9: phosphoribosyl-AMP cyclohydrolase (EC 3.5.4.19); phosphoribosyl-ATP diphosphatase (EC 3.6.1.31). Genes: hisI (Desaf_1157, F3YXQ5)
  1-(5-phospho-beta-D-ribosyl)-5'-AMP + H2O = 1-(5-phospho-beta-D-ribosyl)-5-[(5-phospho-beta-D-ribosylamino)methylideneamino]imidazole-4-carboxamide [RHEA:20049]
  1-(5-phospho-beta-D-ribosyl)-ATP + H2O = 1-(5-phospho-beta-D-ribosyl)-5'-AMP + diphosphate + H(+) [RHEA:22828]
Step 4 of 9: 1-(5-phosphoribosyl)-5-[(5-phosphoribosylamino)methylideneamino]imidazole-4-carboxamide isomerase (EC 5.3.1.16). Genes: hisA (Desaf_3232, F3Z3Q8)
  1-(5-phospho-beta-D-ribosyl)-5-[(5-phospho-beta-D-ribosylamino)methylideneamino]imidazole-4-carboxamide = 5-[(5-phospho-1-deoxy-D-ribulos-1-ylimino)methylamino]-1-(5-phospho-beta-D-ribosyl)imidazole-4-carboxamide [RHEA:15469]
Step 5 of 9: imidazole glycerol-phosphate synthase (EC 4.3.2.10). Genes: hisF (Desaf_1449, F3Z084)
  5-[(5-phospho-1-deoxy-D-ribulos-1-ylimino)methylamino]-1-(5-phospho-beta-D-ribosyl)imidazole-4-carboxamide + L-glutamine = D-erythro-1-(imidazol-4-yl)glycerol 3-phosphate + 5-amino-1-(5-phospho-beta-D-ribosyl)imidazole-4-carboxamide + L-glutamate + H(+) [RHEA:24793]
Step 5 of 9: imidazole glycerol-phosphate synthase (EC 4.3.2.10); glutaminase (EC 3.5.1.2). Genes: hisH (Desaf_1450, F3Z085)
  5-[(5-phospho-1-deoxy-D-ribulos-1-ylimino)methylamino]-1-(5-phospho-beta-D-ribosyl)imidazole-4-carboxamide + L-glutamine = D-erythro-1-(imidazol-4-yl)glycerol 3-phosphate + 5-amino-1-(5-phospho-beta-D-ribosyl)imidazole-4-carboxamide + L-glutamate + H(+) [RHEA:24793]
  L-glutamine + H2O = L-glutamate + NH4(+) [RHEA:15889]
Step 6 of 9: imidazoleglycerol-phosphate dehydratase (EC 4.2.1.19). Genes: hisB (Desaf_3234, F3Z3R0)
  D-erythro-1-(imidazol-4-yl)glycerol 3-phosphate = 3-(imidazol-4-yl)-2-oxopropyl phosphate + H2O [RHEA:11040]
Step 7 of 9: histidinol-phosphate transaminase (EC 2.6.1.9). Genes: hisC (Desaf_1964, F3Z349), hisC (Desaf_2034, F3Z3J1)
  L-histidinol phosphate + 2-oxoglutarate = 3-(imidazol-4-yl)-2-oxopropyl phosphate + L-glutamate [RHEA:23744]
Step 9 of 9: histidinol dehydrogenase (EC 1.1.1.23). Genes: hisD (Desaf_3203, F3Z3F6)
  L-histidinol + 2 NAD(+) + H2O = L-histidine + 2 NADH + 3 H(+) [RHEA:20641]

Pathway: L-histidine biosynthesis (amino-acid biosynthesis) in Desulfocurvibacter africanus subsp. africanus str. Walvis Bay.
